One subsystem of Path2Models BMID000000142356, a genome-scale metabolic model of Streptomyces hygroscopicus subsp. jinggangensis (strain 5008): 1 reaction and 1 gene.
The model assigns no subsystems; reactions are grouped by the KEGG pathway of their KEGG reaction, so a group may be only a fragment of its pathway. Arrows are two-way because the pipeline did not curate directions.

reaction | equation | compartment | EC | gene rule | PMID
(1S,2R)-1-C-(indol-3-yl)glycerol 3-phosphate D-glyceraldehyde-3-phosphate-lyase | indole + D-glyceraldehyde 3-phosphate <-> (1S,2R)-1-C-(indol-3-yl)glycerol 3-phosphate(2-) | intracellular | 4.1.2.8, 4.2.1.20 | SHJG_3513 | -

Subsystem: Benzoxazinoid biosynthesis